Organism: Phaseolus vulgaris
Source: CommonbeanCyc enzyme list, placed on PMN pathways by enzyme name (computationally predicted pathway/genome database)

Reactions in order:
1. prenyl diphosphate <=> 3-methylbut-3-en-1-yl diphosphate (EC 5.3.3.2)
   enzyme: isopentenyl-diphosphate Delta-isomerase, encoded by Phvul.008G054025, Phvul.006G018900
2. prenyl diphosphate + 3-methylbut-3-en-1-yl diphosphate => geranyl diphosphate + diphosphate (EC 2.5.1.1)
   enzyme: geranyl diphosphate synthase, encoded by Phvul.003G239100, Phvul.008G268200, Phvul.003G251500, Phvul.008G268100, Phvul.006G136300
3. geranyl diphosphate + 3-methylbut-3-en-1-yl diphosphate => (2E,6E)-farnesyl diphosphate + diphosphate (EC 2.5.1.10)
   enzyme: farnesyl diphosphate synthase, encoded by Phvul.003G251500, Phvul.006G136300
   follows step 1

Genes (7): Phvul.008G054025, Phvul.006G018900, Phvul.003G239100, Phvul.008G268200, Phvul.003G251500, Phvul.008G268100, Phvul.006G136300

The pathway described above is: trans, trans-farnesyl diphosphate biosynthesis

Identifier: PWY-5123
Synonyms: FPP biosynthesis
Pathway class: All-Trans-Farnesyl-PP-Biosynthesis
Part of: superpathway of geranylgeranyldiphosphate biosynthesis I (via mevalonate); superpathway of geranylgeranyl diphosphate biosynthesis II (via MEP)
Linked pathways: prenyl diphosphate -> methylerythritol phosphate pathway I
Evidence in the reference record: experimental

Summary (from the reference record of this pathway):
General Information: Farnesyl pyrophosphate (FPP) is a crucial compound involved in the biosynthesis of a variety of terpenoids including sesquiterpenoids and sterols. Moreover, FPP is also used in posttranslational modifications of proteins (farnesylation) which is believed to act as a membrane attachment device. The biosynthesis of FPP is largely thought to occur in the cytosol where sesquiterpenoids and sterols are produced. This cytosolic FPP is synthesized from the condensation of DMAPP (dimethylallyl pyrophosphate) and two molecules of IPP (isopentenyl pyrophosphate) originating from the mevalonate pathway I [PMID 16179482, 11289612]. However, FPP is also found in other plant organelles (plastids and mitochondria [PMID 14630967, 16179482]) where IPP and DMAPP may also originate from the methylerythritol phosphate pathway I instead of the mevalonate pathway. The synthesis of FPP is the result of two head-to-tail condensation reactions: first GPP (geranyl pyrophosphate) is formed from the condensation of DMAPP and IPP; another IPP molecule is then added to form FPP.
